Pathway: Terpenoid backbone biosynthesis - Protaetiibacter larvae
KEGG pathway lyk00900
Organism: Protaetiibacter larvae (Prokaryotes > Bacteria > Actinomycetota > Protaetiibacter)
Projected from a reference pathway through KEGG orthologs, so not all of it need apply to this organism.
Class: Metabolism > Metabolism of terpenoids and polyketides

Terpenoids, also known as isoprenoids, are a large class of natural products consisting of isoprene (C5) units. There are two biosynthetic pathways, the mevalonate pathway and the non-mevalonate pathway or the MEP/DOXP pathway, for the terpenoid building blocks: isopentenyl diphosphate (IPP) and dimethylallyl diphosphate (DMAPP). The action of prenyltransferases then generates higher-order building blocks: geranyl diphosphate (GPP), farsenyl diphosphate (FPP), and geranylgeranyl diphosphate (GGPP), which are the precursors of monoterpenoids (C10), sesquiterpenoids (C15), and diterpenoids (C20), respectively. Condensation of these building blocks gives rise to the precursors of sterols (C30) and carotenoids (C40). The MEP/DOXP pathway is absent in higher animals and fungi, but in green plants the MEP/DOXP and mevalonate pathways co-exist in separate cellular compartments. The MEP/DOXP pathway, operating in the plastids, is responsible for the formation of essential oil monoterpenes and linalyl acetate, some sesquiterpenes, diterpenes, and carotenoids and phytol. The mevalonate pathway, operating in the cytosol, gives rise to triterpenes, sterols, and most sesquiterpenes.

## C5 isoprenoid biosynthesis, non-mevalonate pathway (module M00096, complete in this genome)
1. D-Glyceraldehyde 3-phosphate + Pyruvate <=> 1-Deoxy-D-xylulose 5-phosphate. Pyruvate + D-Glyceraldehyde 3-phosphate <=> 1-Deoxy-D-xylulose 5-phosphate + CO2 (R05636, EC 2.2.1.7). Catalysed by 1-deoxy-D-xylulose-5-phosphate synthase: dxs (FLP23_09235).
2. 1-Deoxy-D-xylulose 5-phosphate => 2-C-Methyl-D-erythritol 4-phosphate. 2-C-Methyl-D-erythritol 4-phosphate + NADP+ <=> 1-Deoxy-D-xylulose 5-phosphate + NADPH + H+ (R05688, EC 1.1.1.267). Catalysed by 1-deoxy-D-xylulose-5-phosphate reductoisomerase: FLP23_10170.
3. 2-C-Methyl-D-erythritol 4-phosphate => 4-(Cytidine 5'-diphospho)-2-C-methyl-D-erythritol. 2-C-Methyl-D-erythritol 4-phosphate + CTP <=> 4-(Cytidine 5'-diphospho)-2-C-methyl-D-erythritol + Diphosphate (R05633, EC 2.7.7.60). Catalysed by 2-C-methyl-D-erythritol 4-phosphate cytidylyltransferase / 2-C-methyl-D-erythritol 2,4-cyclodiphosphate synthase: FLP23_04660.
4. 4-(Cytidine 5'-diphospho)-2-C-methyl-D-erythritol => 2-Phospho-4-(cytidine 5'-diphospho)-2-C-methyl-D-erythritol. 4-(Cytidine 5'-diphospho)-2-C-methyl-D-erythritol + ATP <=> 2-Phospho-4-(cytidine 5'-diphospho)-2-C-methyl-D-erythritol + ADP (R05634, EC 2.7.1.148). Catalysed by 4-diphosphocytidyl-2-C-methyl-D-erythritol kinase: FLP23_05310.
5. 2-Phospho-4-(cytidine 5'-diphospho)-2-C-methyl-D-erythritol => 2-C-Methyl-D-erythritol 2,4-cyclodiphosphate. 2-Phospho-4-(cytidine 5'-diphospho)-2-C-methyl-D-erythritol <=> 2-C-Methyl-D-erythritol 2,4-cyclodiphosphate + CMP (R05637, EC 4.6.1.12). Catalysed by 2-C-methyl-D-erythritol 4-phosphate cytidylyltransferase / 2-C-methyl-D-erythritol 2,4-cyclodiphosphate synthase: FLP23_04660.
6. 2-C-Methyl-D-erythritol 2,4-cyclodiphosphate => 1-Hydroxy-2-methyl-2-butenyl 4-diphosphate. 2-C-Methyl-D-erythritol 2,4-cyclodiphosphate + 2 Reduced ferredoxin <=> 1-Hydroxy-2-methyl-2-butenyl 4-diphosphate + H2O + 2 Oxidized ferredoxin (R08689, EC 1.17.7.1). Catalysed by (E)-4-hydroxy-3-methylbut-2-enyl-diphosphate synthase: ispG (FLP23_10145). Alternatively: 1-Hydroxy-2-methyl-2-butenyl 4-diphosphate + H2O + Oxidized flavodoxin <=> 2-C-Methyl-D-erythritol 2,4-cyclodiphosphate + Reduced flavodoxin (R10859, EC 1.17.7.3). Catalysed by (E)-4-hydroxy-3-methylbut-2-enyl-diphosphate synthase: ispG.
7. 1-Hydroxy-2-methyl-2-butenyl 4-diphosphate => Isopentenyl diphosphate. 1-Hydroxy-2-methyl-2-butenyl 4-diphosphate + 2 Reduced ferredoxin + 2 H+ <=> Isopentenyl diphosphate + 2 Oxidized ferredoxin + H2O (R05884, EC 1.17.7.4). Catalysed by 4-hydroxy-3-methylbut-2-en-1-yl diphosphate reductase: FLP23_05915.
8. Isopentenyl diphosphate <=> Dimethylallyl diphosphate (R01123, EC 5.3.3.2). Catalysed by isopentenyl-diphosphate Delta-isomerase: FLP23_02605.

## C10-C20 isoprenoid biosynthesis, bacteria (module M00364, complete in this genome)
1. Dimethylallyl diphosphate + Isopentenyl diphosphate => Geranyl diphosphate. Dimethylallyl diphosphate + Isopentenyl diphosphate <=> Diphosphate + Geranyl diphosphate (R01658, EC 2.5.1.1). Catalysed by geranylgeranyl diphosphate synthase, type I: FLP23_08080.
2. Geranyl diphosphate + Isopentenyl diphosphate => trans,trans-Farnesyl diphosphate. Geranyl diphosphate + Isopentenyl diphosphate <=> Diphosphate + trans,trans-Farnesyl diphosphate (R02003, EC 2.5.1.10). Catalysed by geranylgeranyl diphosphate synthase, type I: FLP23_08080.
3. trans,trans-Farnesyl diphosphate + Isopentenyl diphosphate => Geranylgeranyl diphosphate. trans,trans-Farnesyl diphosphate + Isopentenyl diphosphate <=> Diphosphate + Geranylgeranyl diphosphate (R02061, EC 2.5.1.29). Catalysed by geranylgeranyl diphosphate synthase, type I: FLP23_08080.

## Further reactions
* Geranyl diphosphate + Isopentenyl diphosphate => 2-cis,6-trans-Farnesyl diphosphate. Geranyl diphosphate + Isopentenyl diphosphate <=> 2-cis,6-trans-Farnesyl diphosphate + Diphosphate (R08528, EC 2.5.1.68). Catalysed by short-chain Z-isoprenyl diphosphate synthase: FLP23_05865.
* 1-Hydroxy-2-methyl-2-butenyl 4-diphosphate => Dimethylallyl diphosphate. Dimethylallyl diphosphate + 2 Oxidized ferredoxin + H2O <=> 1-Hydroxy-2-methyl-2-butenyl 4-diphosphate + 2 Reduced ferredoxin + 2 H+ (R08210, EC 1.17.7.4). Catalysed by 4-hydroxy-3-methylbut-2-en-1-yl diphosphate reductase: FLP23_05915.
* trans,trans-Farnesyl diphosphate => di-trans,poly-cis-Undecaprenyl diphosphate. trans,trans-Farnesyl diphosphate + 8 Isopentenyl diphosphate <=> di-trans,poly-cis-Undecaprenyl diphosphate + 8 Diphosphate (R06447, EC 2.5.1.31). Catalysed by undecaprenyl diphosphate synthase: FLP23_07300.

## Modules complete in this genome
* C10-C20 isoprenoid biosynthesis, bacteria (M00364)
* C10-C20 isoprenoid biosynthesis, archaea (M00365)
* C5 isoprenoid biosynthesis, non-mevalonate pathway (M00096)
